Vesicle trafficking > post-Golgi trafficking > vacuolar protein sorting > lytic vacuole sorting receptor (VSR)
Oryza alta, MapMan bin assignment (PLAZA 5.0)

Identifier: 22.3.3.1
Parent bin: Vesicle trafficking > post-Golgi trafficking > vacuolar protein sorting

Genes assigned to this bin (17):
GWHGAZTO010177, GWHGAZTO081068, GWHGAZTO093070, GWHGAZTO088760, GWHGAZTO039980, GWHGAZTO060411, GWHGAZTO031376, GWHGAZTO088759, GWHGAZTO007984, GWHGAZTO013403, GWHGAZTO065395, GWHGAZTO074076, GWHGAZTO062418, GWHGAZTO023872, GWHGAZTO031377, GWHGAZTO081230, GWHGAZTO081067
